Clusters of the STRING functional association network
Organism: Malassezia pachydermatis

Potassium ion antiporter activity, and Cellular hexose transport: Malapachy_0428, Malapachy_0595, Malapachy_1804, Malapachy_1243, Malapachy_2392
Mixed, incl. Pumilio, RNA binding domain, and Sterile alpha motif.: Malapachy_2826, Malapachy_0354, Malapachy_2769, Malapachy_3166, Malapachy_1166
Mixed, incl. MHC class II antigen presentation, and Transition metal ion homeostasis: Malapachy_2833, Malapachy_1840, Malapachy_4215, Malapachy_3936, Malapachy_1369, Malapachy_0554, Malapachy_4189, Malapachy_2994, Malapachy_1114, Malapachy_3177, Malapachy_0813, Malapachy_0301, Malapachy_0903, Malapachy_2351, Malapachy_0345, Malapachy_0494, Malapachy_0526, Malapachy_0493, Malapachy_4031, Malapachy_2257, Malapachy_2744, Malapachy_3485, Malapachy_2062, Malapachy_3686, Malapachy_2959, Malapachy_3629, Malapachy_2993, Malapachy_0300, Malapachy_1699, Malapachy_1536, Malapachy_1467, Malapachy_1980, Malapachy_1800, Malapachy_1908, Malapachy_4020, Malapachy_4019, Malapachy_0742, Malapachy_1041, Malapachy_0741, Malapachy_0716, Malapachy_0937, Malapachy_2263, Malapachy_2584, Malapachy_2594, Malapachy_2192, Malapachy_3691, Malapachy_3195, Malapachy_3239, Malapachy_3350, Malapachy_4187, Malapachy_4000, Malapachy_0743
Mixed, incl. MHC class II antigen presentation, and Chitin synthase: Malapachy_2833, Malapachy_1840, Malapachy_3936, Malapachy_1369, Malapachy_4189, Malapachy_2994, Malapachy_1114, Malapachy_0813, Malapachy_2351, Malapachy_0345, Malapachy_0526, Malapachy_4031, Malapachy_2257, Malapachy_2744, Malapachy_2062, Malapachy_3686, Malapachy_2959, Malapachy_2993, Malapachy_1699, Malapachy_1536, Malapachy_1467, Malapachy_1800, Malapachy_1041, Malapachy_0937, Malapachy_2263, Malapachy_2584, Malapachy_2594, Malapachy_2192, Malapachy_3691, Malapachy_3195, Malapachy_3239, Malapachy_3350
MHC class II antigen presentation, and Peptidase S8, subtilisin, Ser-active site: Malapachy_2833, Malapachy_1840, Malapachy_1369, Malapachy_4189, Malapachy_2994, Malapachy_1114, Malapachy_0813, Malapachy_2351, Malapachy_0526, Malapachy_4031, Malapachy_2257, Malapachy_2744, Malapachy_2062, Malapachy_3686, Malapachy_2993, Malapachy_1699, Malapachy_1467, Malapachy_1800, Malapachy_1041, Malapachy_0937, Malapachy_2594, Malapachy_2192, Malapachy_3691, Malapachy_3350
Peptidase family A1 domain, and Serine carboxypeptidase: Malapachy_2833, Malapachy_1840, Malapachy_1369, Malapachy_0813, Malapachy_0526, Malapachy_2062, Malapachy_3686, Malapachy_2993, Malapachy_1699, Malapachy_1467, Malapachy_3691
Pepsin-like domain, and Lysosome: Malapachy_1840, Malapachy_0813, Malapachy_3686, Malapachy_1699, Malapachy_1467
Peptidase S8, subtilisin, Ser-active site, and Zinc finger, RING-type: Malapachy_4189, Malapachy_1114, Malapachy_2257, Malapachy_0937, Malapachy_2594, Malapachy_3350
Chitin synthase: Malapachy_3936, Malapachy_1536, Malapachy_2263, Malapachy_2584, Malapachy_3195, Malapachy_3239
Copper ion transport, and Cupredoxin: Malapachy_4215, Malapachy_0554, Malapachy_3177, Malapachy_0301, Malapachy_0903, Malapachy_0494, Malapachy_0493, Malapachy_3485, Malapachy_3629, Malapachy_0300, Malapachy_1980, Malapachy_1908, Malapachy_4020, Malapachy_4019, Malapachy_0742, Malapachy_0741, Malapachy_0716, Malapachy_4187, Malapachy_4000, Malapachy_0743
Cupredoxin, and Iron ion transport: Malapachy_4215, Malapachy_0301, Malapachy_0903, Malapachy_0494, Malapachy_0493, Malapachy_3629, Malapachy_0300, Malapachy_1980, Malapachy_1908, Malapachy_4020, Malapachy_4187
Cupredoxin, and Peroxisome biogenesis factor 2/10: Malapachy_0301, Malapachy_0903, Malapachy_3629, Malapachy_0300, Malapachy_1908
Peptidase M13, and FAD-binding 8: Malapachy_0554, Malapachy_4019, Malapachy_0742, Malapachy_0741, Malapachy_0743
Mixed, incl. Mitochondrial carrier domain superfamily, and Organelle envelope lumen: Malapachy_4217, Malapachy_2554, Malapachy_1274, Malapachy_1896, Malapachy_3995
Citrate cycle (TCA cycle), and 2-Oxocarboxylic acid metabolism: Malapachy_1545, Malapachy_3891, Malapachy_4063, Malapachy_0733, Malapachy_0524, Malapachy_2057, Malapachy_0772, Malapachy_2214, Malapachy_3775, Malapachy_2752, Malapachy_2433, Malapachy_0483, Malapachy_2002, Malapachy_1623, Malapachy_1606, Malapachy_1883, Malapachy_3899, Malapachy_3900, Malapachy_0876, Malapachy_0798, Malapachy_2119, Malapachy_2683, Malapachy_2142, Malapachy_3291, Malapachy_3444, Malapachy_3197, Malapachy_3616, Malapachy_2966, Malapachy_3011, Malapachy_0534, Malapachy_1332, Malapachy_1584, Malapachy_0153, Malapachy_1984, Malapachy_4178, Malapachy_4080, Malapachy_3830, Malapachy_3955, Malapachy_3964, Malapachy_4210, Malapachy_2479, Malapachy_2108, Malapachy_2702, Malapachy_3503, Malapachy_3507, Malapachy_3635, Malapachy_2763, Malapachy_1285, Malapachy_0049, Malapachy_1880, Malapachy_4140, Malapachy_0816, Malapachy_3607
Citrate cycle (TCA cycle), and 2-Oxocarboxylic acid metabolism: Malapachy_1545, Malapachy_3891, Malapachy_4063, Malapachy_0733, Malapachy_0524, Malapachy_2057, Malapachy_0772, Malapachy_3775, Malapachy_2752, Malapachy_2433, Malapachy_0483, Malapachy_2002, Malapachy_1606, Malapachy_1883, Malapachy_3899, Malapachy_3900, Malapachy_0876, Malapachy_0798, Malapachy_2119, Malapachy_3291, Malapachy_3444, Malapachy_3197, Malapachy_3616, Malapachy_2966, Malapachy_3011, Malapachy_0534, Malapachy_1332, Malapachy_0153, Malapachy_1984, Malapachy_3830, Malapachy_3964, Malapachy_4210, Malapachy_2108, Malapachy_2702, Malapachy_3503, Malapachy_3507, Malapachy_2763, Malapachy_1285, Malapachy_0049, Malapachy_1880, Malapachy_4140, Malapachy_0816, Malapachy_3607
Citrate cycle (TCA cycle), and Lysine biosynthesis: Malapachy_1545, Malapachy_3891, Malapachy_0733, Malapachy_0524, Malapachy_0772, Malapachy_3775, Malapachy_2752, Malapachy_2433, Malapachy_0483, Malapachy_2002, Malapachy_1883, Malapachy_3899, Malapachy_0876, Malapachy_0798, Malapachy_3291, Malapachy_3444, Malapachy_3197, Malapachy_3616, Malapachy_2966, Malapachy_3011, Malapachy_0534, Malapachy_1332, Malapachy_0153, Malapachy_3830, Malapachy_4210, Malapachy_2108, Malapachy_3503, Malapachy_2763, Malapachy_1285, Malapachy_0816, Malapachy_3607
Citrate cycle (TCA cycle): Malapachy_1545, Malapachy_3891, Malapachy_0524, Malapachy_0772, Malapachy_3775, Malapachy_2752, Malapachy_2433, Malapachy_0483, Malapachy_2002, Malapachy_1883, Malapachy_3899, Malapachy_0798, Malapachy_3291, Malapachy_3444, Malapachy_3197, Malapachy_3616, Malapachy_2966, Malapachy_3011, Malapachy_0534, Malapachy_3830, Malapachy_2108, Malapachy_3503, Malapachy_2763, Malapachy_1285, Malapachy_0816, Malapachy_3607
Citrate cycle (TCA cycle): Malapachy_1545, Malapachy_3891, Malapachy_0524, Malapachy_0772, Malapachy_3775, Malapachy_0798, Malapachy_3444, Malapachy_3197, Malapachy_2966, Malapachy_3011, Malapachy_0534, Malapachy_1285, Malapachy_0816, Malapachy_3607
Pyruvate dehydrogenase complex: Malapachy_3891, Malapachy_3444, Malapachy_3197, Malapachy_2966, Malapachy_3607
Isocitrate metabolic process, and Citrate synthase: Malapachy_0772, Malapachy_3775, Malapachy_0798, Malapachy_1285, Malapachy_0816
Mixed, incl. Fumarate reductase complex, and Malate metabolic process: Malapachy_2752, Malapachy_2433, Malapachy_0483, Malapachy_2002, Malapachy_1883, Malapachy_3899, Malapachy_3291, Malapachy_3616, Malapachy_3830, Malapachy_2108, Malapachy_3503, Malapachy_2763
Aspartate metabolic process, and Malate dehydrogenase, type 1: Malapachy_2433, Malapachy_2002, Malapachy_3899, Malapachy_3291, Malapachy_2108
Fumarate reductase complex: Malapachy_0483, Malapachy_1883, Malapachy_3616, Malapachy_3830, Malapachy_2763
Lysine biosynthetic process, and Aconitase, domain 2: Malapachy_0733, Malapachy_0876, Malapachy_1332, Malapachy_0153, Malapachy_4210
Mixed, incl. Lactate dehydrogenase activity, and ICL/PEPM domain: Malapachy_4063, Malapachy_2057, Malapachy_1606, Malapachy_3900, Malapachy_2119, Malapachy_1984, Malapachy_3964, Malapachy_2702, Malapachy_3507, Malapachy_0049, Malapachy_1880, Malapachy_4140
ICL/PEPM domain, and Glyoxylate reductase activity: Malapachy_4063, Malapachy_1984, Malapachy_2702, Malapachy_3507, Malapachy_1880
Lactate dehydrogenase activity, and Biotin: Malapachy_2057, Malapachy_1606, Malapachy_2119, Malapachy_3964, Malapachy_4140
Branched-chain amino acid metabolic process: Malapachy_2214, Malapachy_1623, Malapachy_2683, Malapachy_2142, Malapachy_1584, Malapachy_4178, Malapachy_4080, Malapachy_3955, Malapachy_2479, Malapachy_3635
Branched-chain amino acid biosynthesis: Malapachy_2683, Malapachy_1584, Malapachy_4080, Malapachy_3955, Malapachy_2479
Polo-like kinase mediated events, and Serine/threonine-protein kinase Atg1-like: Malapachy_1556, Malapachy_0822, Malapachy_0330, Malapachy_1071, Malapachy_3150
Monosaccharide metabolic process, and Pentose phosphate pathway: Malapachy_1361, Malapachy_0294, Malapachy_0210, Malapachy_0409, Malapachy_1993, Malapachy_3788, Malapachy_0198, Malapachy_0138, Malapachy_1089, Malapachy_1237, Malapachy_1040, Malapachy_3718, Malapachy_2921, Malapachy_3590, Malapachy_0939, Malapachy_1539, Malapachy_1643, Malapachy_0094, Malapachy_0535, Malapachy_1434, Malapachy_1465, Malapachy_3094, Malapachy_4186, Malapachy_1748, Malapachy_4083, Malapachy_3862, Malapachy_4265, Malapachy_2087, Malapachy_3375, Malapachy_2998, Malapachy_3248, Malapachy_3460, Malapachy_3025, Malapachy_3541, Malapachy_2906, Malapachy_0485, Malapachy_1543, Malapachy_1010, Malapachy_0760, Malapachy_1069, Malapachy_2681, Malapachy_0875, Malapachy_3192, Malapachy_3130, Malapachy_2883, Malapachy_0418, Malapachy_4277, Malapachy_3902, Malapachy_2626
Hexose metabolic process, and Pentose phosphate pathway: Malapachy_0294, Malapachy_0210, Malapachy_0409, Malapachy_1993, Malapachy_3788, Malapachy_0138, Malapachy_1089, Malapachy_1237, Malapachy_1040, Malapachy_3718, Malapachy_2921, Malapachy_3590, Malapachy_0939, Malapachy_1539, Malapachy_1643, Malapachy_0094, Malapachy_0535, Malapachy_1434, Malapachy_1465, Malapachy_3094, Malapachy_4186, Malapachy_1748, Malapachy_4083, Malapachy_3862, Malapachy_4265, Malapachy_2087, Malapachy_3375, Malapachy_2998, Malapachy_3248, Malapachy_3460, Malapachy_3025, Malapachy_3541, Malapachy_2906, Malapachy_0485, Malapachy_1543, Malapachy_1010, Malapachy_0760, Malapachy_2681, Malapachy_3192, Malapachy_3130, Malapachy_2883, Malapachy_0418, Malapachy_4277
Hexose metabolic process, and Pentose phosphate pathway: Malapachy_0210, Malapachy_0409, Malapachy_1993, Malapachy_3788, Malapachy_1089, Malapachy_1040, Malapachy_3718, Malapachy_2921, Malapachy_3590, Malapachy_0939, Malapachy_1643, Malapachy_0094, Malapachy_0535, Malapachy_1434, Malapachy_3094, Malapachy_4186, Malapachy_1748, Malapachy_4083, Malapachy_4265, Malapachy_2087, Malapachy_3375, Malapachy_3248, Malapachy_3460, Malapachy_3025, Malapachy_3541, Malapachy_2906, Malapachy_0485, Malapachy_1543, Malapachy_1010, Malapachy_0760, Malapachy_2681, Malapachy_3192, Malapachy_3130, Malapachy_2883, Malapachy_0418, Malapachy_4277
Glycolysis, and Pentose phosphate pathway: Malapachy_0210, Malapachy_0409, Malapachy_1993, Malapachy_3788, Malapachy_1040, Malapachy_3718, Malapachy_2921, Malapachy_0939, Malapachy_1643, Malapachy_0535, Malapachy_1434, Malapachy_3094, Malapachy_4186, Malapachy_1748, Malapachy_4083, Malapachy_4265, Malapachy_2087, Malapachy_3460, Malapachy_3025, Malapachy_3541, Malapachy_2906, Malapachy_0485, Malapachy_1543, Malapachy_0760, Malapachy_2681, Malapachy_3192, Malapachy_2883, Malapachy_0418
Glycolytic process, and Synthesis of GDP-mannose: Malapachy_0409, Malapachy_1993, Malapachy_1040, Malapachy_3718, Malapachy_2921, Malapachy_0939, Malapachy_1643, Malapachy_1434, Malapachy_3094, Malapachy_4186, Malapachy_4083, Malapachy_2087, Malapachy_3460, Malapachy_3025, Malapachy_1543, Malapachy_0760, Malapachy_2681, Malapachy_3192, Malapachy_2883, Malapachy_0418
Glycolytic process, and Insulin effects increased synthesis of Xylulose-5-Phosphate: Malapachy_1993, Malapachy_1040, Malapachy_0939, Malapachy_1643, Malapachy_4186, Malapachy_4083, Malapachy_3460, Malapachy_1543, Malapachy_2681, Malapachy_3192, Malapachy_2883, Malapachy_0418
Glycolytic process: Malapachy_1993, Malapachy_1040, Malapachy_4186, Malapachy_4083, Malapachy_3460, Malapachy_2681, Malapachy_3192
Synthesis of GDP-mannose, and Sugar-phosphatase activity: Malapachy_3718, Malapachy_2921, Malapachy_1434, Malapachy_3094, Malapachy_3025, Malapachy_0760
Pentose-phosphate shunt: Malapachy_3788, Malapachy_0535, Malapachy_1748, Malapachy_3541, Malapachy_2906, Malapachy_0485
